Rhodotorula sp. strain JG-1b (RamanLab/Metabolic-Modelling-of-the-ISS-Microbiome): Transport, Vacuolar
Organism: Rhodotorula sp.
17 reactions and 7 genes.
The model file names no subsystems; reactions are grouped by the subsystem or pathway that their identifiers have in BiGG, VMH, KEGG or MetaCyc, so a group may be only a fragment of its pathway.

reaction | equation | compartment | EC | gene rule | PMID
TCHOLAabcv_z7: Taurcholate via ABC system vacuolar | Taurocholate [cytosol] + ATP [z7] + H2O [z7] => ADP [z7] + H+ [z7] + Phosphate [z7] + Taurocholate [z7] | several | - | RHOSPDRAFT_15666 | -
LYSt6_z7: L lysine transport in via proton antiport vacuolar | L-Lysine [cytosol] + H+ [z7] => H+ [cytosol] + L-Lysine [z7] | several | - | RHOSPDRAFT_24104 | -
GTHRDabcv_z7: Reduced glutathione via ABC system vacuolar | GSH [cytosol] + ATP [z7] + H2O [z7] => ADP [z7] + GSH [z7] + H+ [z7] + Phosphate [z7] | several | - | RHOSPDRAFT_21547 | -
ASPt7_z7: L aspartate transport out via proton symport vacuolar | L-Aspartate [z7] + H+ [z7] => L-Aspartate [cytosol] + H+ [cytosol] | several | - | RHOSPDRAFT_37161 | -
GLUt7_z7: L glutamate transport out via proton symport vacuolar | L-Glutamate [z7] + H+ [z7] => L-Glutamate [cytosol] + H+ [cytosol] | several | - | RHOSPDRAFT_37161 | -
LCYSTintv_z7: L cystine transport via proton symport vacuolar | L-Cystine [z7] + H+ [z7] => L-Cystine [cytosol] + H+ [cytosol] | several | - | RHOSPDRAFT_31357 | -
HISt6_z7: L histidine transport in via proton antiport vacuolar | L-Histidine [cytosol] + H+ [z7] => H+ [cytosol] + L-Histidine [z7] | several | - | RHOSPDRAFT_24104 | -
GLNt6_z7: L glutamine transport in via proton antiport vacuolar | L-Glutamine [cytosol] + H+ [z7] => H+ [cytosol] + L-Glutamine [z7] | several | - | RHOSPDRAFT_19027 | -
GLNt7_z7: L glutamine transport out via proton symport vacuolar | L-Glutamine [z7] + H+ [z7] => L-Glutamine [cytosol] + H+ [cytosol] | several | - | RHOSPDRAFT_18832 | -
ILEt6_z7: L isoleucine transport in via proton antiport vacuolar | L-Isoleucine [cytosol] + H+ [z7] => H+ [cytosol] + L-Isoleucine [z7] | several | - | RHOSPDRAFT_19027 | -
ILEt7_z7: L isoleucine transport out via proton symport vacuolar | H+ [z7] + L-Isoleucine [z7] => H+ [cytosol] + L-Isoleucine [cytosol] | several | - | RHOSPDRAFT_18832 | -
LEUt7_z7: L leucine transport out via proton symport vacuolar | H+ [z7] + L-Leucine [z7] => H+ [cytosol] + L-Leucine [cytosol] | several | - | RHOSPDRAFT_18832 | -
LEUt6_z7: L leucine transport in via proton antiport vacuolar | L-Leucine [cytosol] + H+ [z7] => H+ [cytosol] + L-Leucine [z7] | several | - | RHOSPDRAFT_19027 | -
TYRt7_z7: L tyrosine transport out via proton symport vacuolar | H+ [z7] + L-Tyrosine [z7] => H+ [cytosol] + L-Tyrosine [cytosol] | several | - | RHOSPDRAFT_18832 | -
TYRt6_z7: L tyrosine transport in via proton antiport vacuolar | L-Tyrosine [cytosol] + H+ [z7] => H+ [cytosol] + L-Tyrosine [z7] | several | - | RHOSPDRAFT_19027 | -
ASNt6_z7: L asparagine transport in via proton antiport vacuolar | L-Asparagine [cytosol] + H+ [z7] => H+ [cytosol] + L-Asparagine [z7] | several | - | RHOSPDRAFT_19027 | -
ASNt7_z7: L asparagine transport out via proton symport vacuolar | L-Asparagine [z7] + H+ [z7] => L-Asparagine [cytosol] + H+ [cytosol] | several | - | RHOSPDRAFT_18832 | -